MapMan bin: Protein modification > phosphorylation > TKL protein kinase superfamily > protein kinase (LysM)
Species: Triticum turgidum
Database: MapMan bin assignment (PLAZA 5.0)
Identifier: 18.4.1.21
Parent bin: Protein modification > phosphorylation > TKL protein kinase superfamily

Genes assigned to this bin (22):
TRITD2Bv1G221150, TRITD3Av1G183130, TRITD3Av1G221050, TRITD3Bv1G164420, TRITD3Bv1G208880, TRITD4Av1G025850, TRITD4Av1G246790, TRITD4Bv1G143870, TRITD6Av1G071030, TRITD6Av1G165830, TRITD6Av1G221520, TRITD6Av1G226100, TRITD6Av1G226240, TRITD6Bv1G075710, TRITD6Bv1G075820, TRITD6Bv1G151050, TRITD6Bv1G221540, TRITD6Bv1G226900, TRITD6Bv1G226950, TRITD7Av1G015620, TRITD7Av1G106970, TRITD7Bv1G079980
